Organism: Rattus norvegicus (translated from human by orthology)
Evidence: text mining, prediction, high-throughput screens or automatic expansion of pathway diagrams; not curated as such by hand

Text-mined or predicted regulation:
Phosphorylation at Ser915 by Egf [BEL-Large-Corpus; PMID 17081983]

Target: Arhgap29
Identifier: Q5PQJ5
Protein name: Rho GTPase-activating protein 29